Organism: Volvox africanus. Proteins placed by automatic annotation (unreviewed entries).

Sub-pathway: AMP from adenosine
Step 1 of 1: adenosine kinase (EC 2.7.1.20). Genes: Vafri_4685 (A0A8J4EUW9)
  adenosine + ATP = AMP + ADP + H(+) [RHEA:20824]

Pathway: AMP biosynthesis via salvage pathway (purine metabolism) in Volvox africanus.
